Ubiquinone and other terpenoid-quinone biosynthesis in unclassified Phascolarctobacterium (metagenomic species pangenome msp_1391)
Subsystem of Gut microbiome atlas model msp_1391, a genome-scale metabolic model of unclassified Phascolarctobacterium (metagenomic species pangenome msp_1391). It holds 4 reactions.
The model file names no subsystems; reactions are grouped by the subsystem or pathway that their identifiers have in BiGG, VMH, KEGG or MetaCyc, so a group may be only a fragment of its pathway.

1. L-Tyrosine:2-oxoglutarate aminotransferase (rxn00527), EC 2.6.1.1, 2.6.1.1, 2.6.1.9, 2.6.1.5, 2.6.1.57, 2.6.1.9
   2-Oxoglutarate + L-Tyrosine ⇌ L-Glutamate + p-hydroxyphenylpyruvate  (cytosol)

2. Octaprenyl-hydroxybenzoate decarboxylase (rxn03393), EC 4.1.1.-
   H+ + 3-Octaprenyl-4-hydroxybenzoate → CO2 + 2-Octaprenylphenol  (cytosol)

3. rxn11642, EC 4.1.1.-
   CO2 + 2-Polyprenylphenol ⇌ H+ + 4-Hydroxy-3-polyprenylbenzoate  (cytosol)

4. 2-succinyl-5-enolpyruvyl-6-hydroxy-3-cyclohexene-1-carboxylate (rxn11702), EC 2.2.1.9
   2-Oxoglutarate + H+ + Isochorismate → CO2 + 2-Succinyl-5-enolpyruvyl-6-hydroxy-3-cyclohexene-1-carboxylate  (cytosol)